Fatty acid beta-oxidation in Paraflavitalea soli

Class: Lipid metabolism. Proteins placed by automatic annotation (unreviewed entries).

Member: 3-hydroxyacyl-CoA dehydrogenase (EC 1.1.1.35). Genes: D3H65_28610 (A0A3B7MT57)
  a (3S)-3-hydroxyacyl-CoA + NAD(+) = a 3-oxoacyl-CoA + NADH + H(+) [RHEA:22432]
